A KEGG organism pathway
Organism: Cryptococcus tetragattii (Eukaryotes > Fungi > Basidiomycetes > Tremellomycetes)
Genes are placed on KEGG's reference pathway by orthology. The organism may not use every step.

## Interactions and regulation (reference wiring, genes placed by orthology)
* Key: -> activation, -| inhibition, => induced expression, =| repressed expression, --- binding, -+- dissociation, ..> indirect effect, -/- lost interaction, ... state change.
* I308_104769 -> I308_103219
* the complex of I308_102123/I308_102445 + I308_100822 --- I308_100452/I308_101361
* I308_104177 -> I308_101351
* I308_104177 -> I308_101010/I308_102230
* I308_106033 -> the complex of I308_103058 + I308_101924

## Genes
* I308_101429 (91988287): DNA polymerase zeta [K02350; EC 2.7.7.7]
* I308_100822 (91987680): DNA topoisomerase III [K03165; EC 5.6.2.1]
* I308_103155 (91990011): DNA polymerase eta [K03509; EC 2.7.7.7]
* I308_100250 (91987108): DNA polymerase kappa [K03511; EC 2.7.7.7]
* I308_102803 (91989659): DNA repair protein REV1 [K03515; EC 2.7.7.-]
* I308_101010 (91987868): DNA repair protein RAD51 [K04482]
* I308_102230 (91989088): DNA repair protein RAD51 [K04482]
* I308_103219 (91990075): serine/threonine-protein kinase ATR [K06640; EC 2.7.11.1]
* I308_100452 (91987310): replication factor A1 [K07466]
* I308_103058 (91989914): DNA mismatch repair protein MLH1 [K08734]
* I308_104177 (91991033): breast cancer 2 susceptibility protein [K08775]
* I308_101471 (91988329): crossover junction endonuclease MUS81 [K08991; EC 3.1.22.-]
* I308_101361 (91988219): replication factor A3 [K10740]
* I308_105864 (91992719): DNA excision repair protein ERCC-4 [K10848; EC 3.1.-.-]
* I308_101924 (91988782): DNA mismatch repair protein PMS2 [K10858]
* I308_101351 (91988209): RAD51-like protein 2 [K10870]
* I308_102123 (91988981): bloom syndrome protein [K10901; EC 5.6.2.4]
* I308_102445 (91989302): bloom syndrome protein [K10901; EC 5.6.2.4]
* I308_104769 (91991625): telomere length regulation protein [K11137]
* I308_101337 (91988195): structure-specific endonuclease subunit SLX1 [K15078; EC 3.6.1.-]
* I308_106492 (91993347): WD repeat-containing protein 48 [K15361]
* I308_106033 (91992888): fanconi-associated nuclease 1 [K15363; EC 3.1.21.-, 3.1.4.1]

The pathway described above: Fanconi anemia pathway - Cryptococcus tetragattii
KEGG pathway cteg03460
Class: Genetic Information Processing > Replication and repair
